Organism: Nisaea acidiphila MEBiC11861, genome GCF_024662015.1 (Alphaproteobacteria); 10 of 11 orthologous groups of one pathway present.

- IlvA, Threonine deaminase (COG1171; EC 4.3.1.19): NUH88_RS01650 (WP_257769571.1, 412 aa), NUH88_RS01770 (WP_257769596.1, 334 aa), NUH88_RS05950 (WP_257770601.1, 318 aa), NUH88_RS07435 (WP_257771058.1, 329 aa), NUH88_RS11795 (WP_257766607.1, 317 aa), NUH88_RS19745 (WP_257768390.1, 402 aa)
- IlvB, Acetolactate synthase large subunit (COG0028; EC 2.2.1.6): NUH88_RS02715 (WP_257769808.1, 574 aa), NUH88_RS04060 (WP_257770124.1, 194 aa), NUH88_RS06265 (WP_257770700.1, 534 aa), NUH88_RS07165 (WP_257770977.1, 553 aa), NUH88_RS12225 (WP_257766690.1, 535 aa), NUH88_RS14170 (WP_257767062.1, 515 aa), NUH88_RS16225 (WP_257767438.1, 573 aa), NUH88_RS17490 (WP_257767710.1, 545 aa), NUH88_RS17705 (WP_257767768.1, 552 aa), NUH88_RS17740 (WP_257767777.1, 569 aa), NUH88_RS17900 (WP_257767812.1, 578 aa), NUH88_RS17915 (WP_257767815.1, 600 aa), NUH88_RS19045 (WP_257768171.1, 596 aa), NUH88_RS20685 (WP_257768659.1, 199 aa), NUH88_RS21820 (WP_257768978.1, 566 aa)
- IlvH, Acetolactate synthase small subunit (COG0440; EC 2.2.1.6): NUH88_RS19050 (WP_257768172.1, 197 aa)
- IlvC, Ketol-acid reductoisomerase (COG0059; EC 1.1.1.86): NUH88_RS19055 (WP_308220102.1, 345 aa)
- IlvD, Dihydroxyacid dehydratase (COG0129; EC 4.2.1.9): NUH88_RS05510 (WP_257770453.1, 581 aa), NUH88_RS12805 (WP_257766803.1, 582 aa), NUH88_RS15840 (WP_257767369.1, 579 aa), NUH88_RS21530 (WP_257768885.1, 622 aa)
- LeuA, Isopropylmalate synthase (COG0119; EC 2.3.3.13): NUH88_RS03685 (WP_257770042.1, 312 aa), NUH88_RS06535 (WP_257772154.1, 556 aa), NUH88_RS19855 (WP_257768423.1, 537 aa), NUH88_RS21080 (WP_257768753.1, 407 aa)
- LeuC, 3-isopropylmalate dehydratase large subunit (COG0065; EC 4.2.1.33): NUH88_RS11450 (WP_257766542.1, 469 aa), NUH88_RS16745 (WP_257767541.1, 429 aa)
- LeuD, 3-isopropylmalate dehydratase small subunit (COG0066; EC 4.2.1.33): NUH88_RS11455 (WP_257766543.1, 205 aa), NUH88_RS16750 (WP_257767542.1, 161 aa)
- IlvE, Branched-chain amino acid aminotransferase (COG0115; EC 2.6.1.42): NUH88_RS06050 (WP_257770631.1, 301 aa), NUH88_RS07905 (WP_257771214.1, 284 aa), NUH88_RS08195 (WP_257771302.1, 281 aa), NUH88_RS20205 (WP_257768532.1, 318 aa), NUH88_RS20295 (WP_257768556.1, 313 aa), NUH88_RS21940 (WP_257769025.1, 286 aa)
- AspB, Alanine aminotransferase (COG0436; EC 2.6.1.2): NUH88_RS00925 (WP_257769386.1, 387 aa), NUH88_RS00930 (WP_257769387.1, 388 aa), NUH88_RS01920 (WP_257769629.1, 399 aa), NUH88_RS08020 (WP_257771253.1, 400 aa), NUH88_RS08975 (WP_257771529.1, 393 aa), NUH88_RS08990 (WP_257771534.1, 393 aa), NUH88_RS11260 (WP_257766505.1, 396 aa), NUH88_RS17455 (WP_257767703.1, 383 aa), NUH88_RS19245 (WP_257768241.1, 369 aa)
Not found in this genome: TyrB (COG1448)

Pathway or system: Isoleucine, leucine, valine biosynthesis.
